Biotin biosynthesis in Priestia aryabhattai

Class: Cofactor biosynthesis. Proteins placed by automatic annotation (unreviewed entries).

Sub-pathway: 7,8-diaminononanoate from 8-amino-7-oxononanoate (SAM route)
Step 1 of 1: adenosylmethionine--8-amino-7-oxononanoate transaminase (EC 2.6.1.62). Genes: bioA (HNP21_002187, A0A7W3REH3)
  (8S)-8-amino-7-oxononanoate + S-adenosyl-L-methionine = S-adenosyl-4-methylsulfanyl-2-oxobutanoate + (7R,8S)-7,8-diammoniononanoate [RHEA:16861]

Sub-pathway: biotin from 7,8-diaminononanoate
Step 1 of 2: dethiobiotin synthase (EC 6.3.3.3). Genes: bioD (HNP21_002186, A0A7W3REN0)
  (7R,8S)-7,8-diammoniononanoate + CO2 + ATP = (4R,5S)-dethiobiotin + ADP + phosphate + 3 H(+) [RHEA:15805]
  (7R,8S)-8-amino-7-(carboxyamino)nonanoate + ATP = (4R,5S)-dethiobiotin + ADP + phosphate + H(+) [RHEA:63684]
Step 2 of 2: biotin synthase (EC 2.8.1.6). Genes: bioB (HNP21_006019, A0A7W3RI25)
  (4R,5S)-dethiobiotin + (sulfur carrier)-SH + 2 reduced [2Fe-2S]-[ferredoxin] + 2 S-adenosyl-L-methionine = (sulfur carrier)-H + biotin + 2 5'-deoxyadenosine + 2 L-methionine + 2 oxidized [2Fe-2S]-[ferredoxin] [RHEA:22060]

Not placed at a step:
Member: malonyl-[acyl-carrier protein] O-methyltransferase (EC 2.1.1.197). Genes: bioC (HNP21_000007, A0A7W3RD84)
  malonyl-[ACP] + S-adenosyl-L-methionine = malonyl-[ACP] methyl ester + S-adenosyl-L-homocysteine [RHEA:17105]
Member: 8-amino-7-oxononanoate synthase (EC 2.3.1.47). Genes: HNP21_000009 (A0A7W3RCG9)
  6-carboxyhexanoyl-[ACP] + L-alanine + H(+) = (8S)-8-amino-7-oxononanoate + holo-[ACP] + CO2 [RHEA:42288]
